Organism: Candidatus Protochlamydia amoebophila UWE25, genome GCF_000011565.2 (Chlamydiota); 7 of 9 orthologous groups of one pathway present.

- SecA, Preprotein translocase subunit SecA (COG0653): PC_RS00720 (WP_011174696.1, 1020 aa)
- SecE, Preprotein translocase subunit SecE (COG0690): PC_RS02865 (WP_039357246.1, 88 aa)
- SecG, Protein translocase subunit SecG (COG1314): PC_RS03860 (WP_011175352.1, 97 aa)
- SecY, Preprotein translocase subunit SecY (COG0201): PC_RS02100 (WP_011174980.1, 456 aa)
- Srp, Signal recognition particle GTPase Srp/Ffh (COG0541): PC_RS03140 (WP_044044842.1, 442 aa)
- FtsY, Signal recognition particle GTPase FtsY (COG0552): PC_RS06250 (WP_011175848.1, 309 aa)
- YidC, Membrane protein insertase Oxa1/YidC/SpoIIIJ (COG0706): PC_RS05210 (WP_044045002.1, 837 aa)
Not found in this genome: SecB (COG1952), Oxa1 (COG1422)

Pathway or system: Sec pathway.
